IMP biosynthesis via de novo pathway in Dyella choica

Class: Purine metabolism. Proteins placed by automatic annotation (unreviewed entries).

Sub-pathway: IMP from 5-formamido-1-(5-phospho-D-ribosyl)imidazole-4-carboxamide
Step 1 of 1: IMP cyclohydrolase (EC 3.5.4.10); phosphoribosylaminoimidazolecarboxamide formyltransferase (EC 2.1.2.3). Genes: purH (EKH80_21110, A0A3S0RHP1)
  IMP + H2O = 5-formamido-1-(5-phospho-D-ribosyl)imidazole-4-carboxamide [RHEA:18445]
  (6R)-10-formyltetrahydrofolate + 5-amino-1-(5-phospho-beta-D-ribosyl)imidazole-4-carboxamide = 5-formamido-1-(5-phospho-D-ribosyl)imidazole-4-carboxamide + (6S)-5,6,7,8-tetrahydrofolate [RHEA:22192]

Sub-pathway: N(1)-(5-phospho-D-ribosyl)glycinamide from 5-phospho-alpha-D-ribose 1-diphosphate
Step 1 of 2: amidophosphoribosyltransferase (EC 2.4.2.14). Genes: purF (EKH80_17905, A0A432M2B6)
  5-phospho-beta-D-ribosylamine + L-glutamate + diphosphate = 5-phospho-alpha-D-ribose 1-diphosphate + L-glutamine + H2O [RHEA:14905]
Step 2 of 2: phosphoribosylamine--glycine ligase (EC 6.3.4.13). Genes: purD (EKH80_09810, A0A432M670)
  5-phospho-beta-D-ribosylamine + glycine + ATP = N(1)-(5-phospho-beta-D-ribosyl)glycinamide + ADP + phosphate + H(+) [RHEA:17453]

Sub-pathway: N(2)-formyl-N(1)-(5-phospho-D-ribosyl)glycinamide from N(1)-(5-phospho-D-ribosyl)glycinamide (10-formyl THF route)
Step 1 of 1: phosphoribosylglycinamide formyltransferase 1 (EC 2.1.2.2). Genes: purN (EKH80_22760, A0A432LZK5)
  N(1)-(5-phospho-beta-D-ribosyl)glycinamide + (6R)-10-formyltetrahydrofolate = N(2)-formyl-N(1)-(5-phospho-beta-D-ribosyl)glycinamide + (6S)-5,6,7,8-tetrahydrofolate + H(+) [RHEA:15053]

Sub-pathway: N(2)-formyl-N(1)-(5-phospho-D-ribosyl)glycinamide from N(1)-(5-phospho-D-ribosyl)glycinamide (formate route)
Step 1 of 1: phosphoribosylglycinamide formyltransferase 2 (EC 6.3.1.21). Genes: purT (EKH80_02200, A0A432MBA3)
  N(1)-(5-phospho-beta-D-ribosyl)glycinamide + formate + ATP = N(2)-formyl-N(1)-(5-phospho-beta-D-ribosyl)glycinamide + ADP + phosphate + H(+) [RHEA:24829]

Sub-pathway: 5-amino-1-(5-phospho-D-ribosyl)imidazole from N(2)-formyl-N(1)-(5-phospho-D-ribosyl)glycinamide
Step 1 of 2: phosphoribosylformylglycinamidine synthase (EC 6.3.5.3). Genes: purL (EKH80_18970, A0A432M1S0)
  N(2)-formyl-N(1)-(5-phospho-beta-D-ribosyl)glycinamide + L-glutamine + ATP + H2O = 2-formamido-N(1)-(5-O-phospho-beta-D-ribosyl)acetamidine + L-glutamate + ADP + phosphate + H(+) [RHEA:17129]
Step 2 of 2: phosphoribosylformylglycinamidine cyclo-ligase (EC 6.3.3.1). Genes: purM (EKH80_22755, A0A3S0PIH6)
  2-formamido-N(1)-(5-O-phospho-beta-D-ribosyl)acetamidine + ATP = 5-amino-1-(5-phospho-beta-D-ribosyl)imidazole + ADP + phosphate + H(+) [RHEA:23032]

Sub-pathway: 5-amino-1-(5-phospho-D-ribosyl)imidazole-4-carboxylate from 5-amino-1-(5-phospho-D-ribosyl)imidazole (N5-CAIR route)
Step 1 of 2: 5-(carboxyamino)imidazole ribonucleotide synthase (EC 6.3.4.18). Genes: purK (EKH80_08720, A0A3S0SAR5)
  5-amino-1-(5-phospho-beta-D-ribosyl)imidazole + hydrogencarbonate + ATP = 5-carboxyamino-1-(5-phospho-D-ribosyl)imidazole + ADP + phosphate + 2 H(+) [RHEA:19317]
Step 2 of 2: 5-(carboxyamino)imidazole ribonucleotide mutase (EC 5.4.99.18). Genes: purE (EKH80_08715, A0A432M7U4)
  5-carboxyamino-1-(5-phospho-D-ribosyl)imidazole + H(+) = 5-amino-1-(5-phospho-D-ribosyl)imidazole-4-carboxylate [RHEA:13193]

Sub-pathway: 5-amino-1-(5-phospho-D-ribosyl)imidazole-4-carboxamide from 5-amino-1-(5-phospho-D-ribosyl)imidazole-4-carboxylate
Step 1 of 2: phosphoribosylaminoimidazolesuccinocarboxamide synthase (EC 6.3.2.6). Genes: purC (EKH80_13455, A0A3S0PMX9)
  5-amino-1-(5-phospho-D-ribosyl)imidazole-4-carboxylate + L-aspartate + ATP = (2S)-2-[5-amino-1-(5-phospho-beta-D-ribosyl)imidazole-4-carboxamido]succinate + ADP + phosphate + 2 H(+) [RHEA:22628]
Step 2 of 2: adenylosuccinate lyase (EC 4.3.2.2). Genes: EKH80_00525 (A0A3S0PQ66)
  N(6)-(1,2-dicarboxyethyl)-AMP = fumarate + AMP [RHEA:16853]
  (2S)-2-[5-amino-1-(5-phospho-beta-D-ribosyl)imidazole-4-carboxamido]succinate = 5-amino-1-(5-phospho-beta-D-ribosyl)imidazole-4-carboxamide + fumarate [RHEA:23920]
